Lipopolysaccharide Biosynthesis / Recycling in Arcanobacterium phocae DSM 10002
Subsystem of EMBL GEMs Arcanobacterium phocae DSM 10002, a genome-scale metabolic model of Arcanobacterium phocae DSM 10002. It holds 14 reactions and 1 gene.
The model file names no subsystems; reactions are grouped by the subsystem or pathway that their identifiers have in BiGG, VMH, KEGG or MetaCyc, so a group may be only a fragment of its pathway.

1. 3-deoxy -D-manno-octulosonic -acid 8-phosphate synthase, EC 2.5.1.55
   D-Arabinose 5-phosphate + H2O + Phosphoenolpyruvate => 3-Deoxy-D-manno-octulosonate 8-phosphate + Phosphate  (cytosol)

2. 3-deoxy-manno-octulosonate-8-phosphatase, EC 3.1.3.45
   H2O + 3-Deoxy-D-manno-octulosonate 8-phosphate => 3-Deoxy-D-manno-2-octulosonate + Phosphate  (cytosol)

3. UDP-N-acetylglucosamine acyltransferase, EC 2.3.1.129
   (R)-3-Hydroxytetradecanoyl-[acyl-carrier protein] + UDP-N-acetyl-D-glucosamine <=> Acyl carrier protein + UDP-3-O-(3-hydroxytetradecanoyl)-N-acetylglucosamine  (cytosol)

4. UDP-3-O-acetylglucosamine deacetylase, EC 3.5.1.108
   H2O + UDP-3-O-(3-hydroxytetradecanoyl)-N-acetylglucosamine => Acetate + UDP-3-O-(3-hydroxytetradecanoyl)-D-glucosamine  (cytosol)

5. UDP-3-O-(3-hydroxymyristoyl)glucosamine acyltransferase, EC 2.3.1.191
   (R)-3-Hydroxytetradecanoyl-[acyl-carrier protein] + UDP-3-O-(3-hydroxytetradecanoyl)-D-glucosamine => Acyl carrier protein + H+ + UDP-2,3-bis(3-hydroxytetradecanoyl)glucosamine  (cytosol)

6. Lipid A disaccaride synthase, EC 2.4.1.182
   2,3-Bis(3-hydroxytetradecanoyl)-beta-D-glucosaminyl 1-phosphate + UDP-2,3-bis(3-hydroxytetradecanoyl)glucosamine => H+ + Lipid A Disaccharide + UDP  (cytosol)

7. Tetraacyldisaccharide 4'kinase, EC 2.7.1.130
   ATP + Lipid A Disaccharide => ADP + H+ + 2,3,2'3'-Tetrakis(beta-hydroxymyristoyl)-D-glucosaminyl-1,6-beta-D-glucosamine 1,4'-bisphosphate  (cytosol)

8. 3-deoxy-D-manno-octulosonic acid transferase, EC 2.4.99.12
   CMP-3-deoxy-D-manno-octulosonate + 2,3,2'3'-Tetrakis(beta-hydroxymyristoyl)-D-glucosaminyl-1,6-beta-D-glucosamine 1,4'-bisphosphate => CMP + H+ + KDO-lipid IV(A)  (cytosol)

9. 3-deoxy-D-manno-octulosonic acid transferase, EC 2.4.99.13
   CMP-3-deoxy-D-manno-octulosonate + KDO-lipid IV(A) => CMP + H+ + KDO(2)-lipid IV(A)  (cytosol)

10. Endotoxin Synthesis (lauroyl transferase), EC 2.3.1.241
   Dodecanoyl-ACP (n-C12:0ACP) + KDO(2)-lipid IV(A) => Acyl carrier protein + KDO(2)-lipid IV(A) with laurate  (cytosol)

11. Endotoxin Synthesis (myristoyl transferase), EC 2.3.1.243
   KDO(2)-lipid IV(A) with laurate + Myristoyl-ACP (n-C14:0ACP) => Acyl carrier protein + KDO(2)-lipid (A)  (cytosol)

12. Lipid A transport via ABC system (periplasm)
   ATP [cytosol] + H2O [cytosol] + KDO(2)-lipid (A) [cytosol] => ADP [cytosol] + H+ [cytosol] + Phosphate [cytosol] + KDO(2)-lipid (A) [periplasm]
   Genes: BLT51_RS07640 [WP_091281815_1]

13. Lipid A transport via vector (periplasm to extracellular)
   KDO(2)-lipid (A) [periplasm] => KDO(2)-lipid (A) [extracellular space]

14. UDP-sugar hydrolase, EC 3.6.1.54
   H2O + UDP-2,3-bis(3-hydroxytetradecanoyl)glucosamine => 2 H+ + 2,3-Bis(3-hydroxytetradecanoyl)-beta-D-glucosaminyl 1-phosphate + UMP  (cytosol)